# Cysteine and methionine metabolism - Tepidimonas taiwanensis
KEGG pathway ttw00270
Organism: Tepidimonas taiwanensis (Prokaryotes > Bacteria > Betaproteobacteria > Tepidimonas)
Projected from a reference pathway through KEGG orthologs, so not all of it need apply to this organism.
Class: Metabolism > Amino acid metabolism

Methionine biosynthesis, aspartate => homoserine => methionine (module M00017, partly present):
Step 1: L-Aspartate => 4-Phospho-L-aspartate. ATP + L-Aspartate <=> ADP + 4-Phospho-L-aspartate (R00480, EC 2.7.2.4). Catalysed by aspartate kinase: LCC91_02165.
Step 2: 4-Phospho-L-aspartate => L-Aspartate 4-semialdehyde. L-Aspartate 4-semialdehyde + Orthophosphate + NADP+ <=> 4-Phospho-L-aspartate + NADPH + H+ (R02291, EC 1.2.1.11). Catalysed by aspartate-semialdehyde dehydrogenase: asd (LCC91_09705).
Step 3: L-Aspartate 4-semialdehyde <=> L-Homoserine. L-Homoserine + NAD+ <=> L-Aspartate 4-semialdehyde + NADH + H+ (R01773, EC 1.1.1.3). Catalysed by homoserine dehydrogenase: LCC91_03840. Alternatively: L-Homoserine + NADP+ <=> L-Aspartate 4-semialdehyde + NADPH + H+ (R01775, EC 1.1.1.3). Catalysed by homoserine dehydrogenase: LCC91_03840.
Step 4: L-Homoserine <=> O-Succinyl-L-homoserine. Succinyl-CoA + L-Homoserine <=> CoA + O-Succinyl-L-homoserine (R01777, EC 2.3.1.46). Catalysed by homoserine O-acetyltransferase/O-succinyltransferase: LCC91_00590.
Step 5: O-Succinyl-L-homoserine => L-Cystathionine. Reaction R03260. No gene is listed for this step.
Step 6: From the product of step 3: L-Homoserine => O-Phospho-L-homoserine. Reaction R01771. No gene is listed for this step.
Step 7: O-Phospho-L-homoserine => L-Cystathionine. Reaction R13363. No gene is listed for this step.
Step 8: L-Cystathionine => L-Homocysteine. L-Cystathionine + H2O <=> L-Homocysteine + Ammonia + Pyruvate (R01286, EC 4.4.1.13). Catalysed by cysteine-S-conjugate beta-lyase: LCC91_04155.
Step 9: L-Homocysteine => L-Methionine. 5-Methyltetrahydrofolate + L-Homocysteine <=> Tetrahydrofolate + L-Methionine (R00946, EC 2.1.1.13). Catalysed by 5-methyltetrahydrofolate--homocysteine methyltransferase: metH (LCC91_01330), LCC91_13075.

Methionine degradation (module M00035, partly present):
Step 1: L-Methionine => S-Adenosyl-L-methionine. Orthophosphate + Diphosphate + S-Adenosyl-L-methionine <=> ATP + L-Methionine + H2O (R00177, EC 2.5.1.6). Catalysed by S-adenosylmethionine synthetase: metK (LCC91_10295).
Step 2: S-Adenosyl-L-methionine => S-Adenosyl-L-homocysteine. Reaction R04858. No gene is listed for this step.
Step 3: S-Adenosyl-L-homocysteine => L-Homocysteine. S-Adenosyl-L-homocysteine + H2O <=> Adenosine + L-Homocysteine (R00192, EC 3.13.2.1). Catalysed by adenosylhomocysteinase: ahcY (LCC91_10670).
Step 4: L-Serine + L-Homocysteine => L-Cystathionine. Reaction R01290. No gene is listed for this step.

Further reactions:
  S-Adenosylmethioninamine => 5'-Methylthioadenosine. S-Adenosylmethioninamine + Putrescine <=> 5'-Methylthioadenosine + Spermidine (R01920, EC 2.5.1.16). Catalysed by spermidine synthase: speE (LCC91_07565).
  5'-Methylthioadenosine => 5-Methylthio-D-ribose. 5'-Methylthioadenosine + H2O <=> Adenine + 5-Methylthio-D-ribose (R01401, EC 3.2.2.9). Catalysed by adenosylhomocysteine nucleosidase: LCC91_11815.
  5'-Methylthioadenosine => S-Methyl-5-thio-D-ribose 1-phosphate. 5'-Methylthioadenosine + Orthophosphate <=> Adenine + S-Methyl-5-thio-D-ribose 1-phosphate (R01402, EC 2.4.2.28). Catalysed by 5'-methylthioadenosine phosphorylase: LCC91_11795; purine-nucleoside/S-methyl-5'-thioadenosine phosphorylase / adenosine deaminase: pgeF (LCC91_05570).
  4-Methylthio-2-oxobutanoic acid => L-Methionine. 4-Methylthio-2-oxobutanoic acid + L-Glutamate <=> L-Methionine + 2-Oxoglutarate (R07396, EC 2.6.1.57). Catalysed by aromatic-amino-acid transaminase: LCC91_05495.
  S-Adenosyl-L-homocysteine => S-Ribosyl-L-homocysteine. S-Adenosyl-L-homocysteine + H2O <=> S-Ribosyl-L-homocysteine + Adenine (R00194, EC 3.2.2.9). Catalysed by adenosylhomocysteine nucleosidase: LCC91_11815.
  L-Serine <=> O-Acetyl-L-serine. L-Serine + Acetyl-CoA <=> O-Acetyl-L-serine + CoA (R00586, EC 2.3.1.30). Catalysed by serine O-acetyltransferase: cysE (LCC91_07055).
  Methanethiol => L-Methionine. O-Acetyl-L-homoserine + Methanethiol <=> L-Methionine + Acetate (R00651, EC 2.5.1.49). Catalysed by O-acetylhomoserine (thiol)-lyase: LCC91_01970, LCC91_10650.
  L-Homoserine => O-Acetyl-L-homoserine. Acetyl-CoA + L-Homoserine <=> CoA + O-Acetyl-L-homoserine (R01776, EC 2.3.1.31). Catalysed by homoserine O-acetyltransferase/O-succinyltransferase: LCC91_00590.
  O-Acetyl-L-homoserine => L-Homocysteine. O-Acetyl-L-homoserine + Hydrogen sulfide <=> L-Homocysteine + Acetate (R01287, EC 2.5.1.49). Catalysed by O-acetylhomoserine (thiol)-lyase: LCC91_01970, LCC91_10650.
  O-Acetyl-L-homoserine => L-Homocysteine. O-Acetyl-L-homoserine + Thiosulfate + Thioredoxin + H+ <=> L-Homocysteine + Sulfite + Thioredoxin disulfide + Acetate (R02026). Catalysed by O-acetylhomoserine (thiol)-lyase: LCC91_01970, LCC91_10650.
  2-Oxobutanoate <=> (S)-2-Aminobutanoate. (S)-2-Aminobutanoate + 2-Oxoglutarate <=> 2-Oxobutanoate + L-Glutamate (R10991, EC 2.6.1.42). Catalysed by branched-chain amino acid aminotransferase: LCC91_07410.
  (S)-2-Aminobutanoate => gamma-L-Glutamyl-L-2-aminobutyrate. ATP + L-Glutamate + (S)-2-Aminobutanoate <=> ADP + Orthophosphate + gamma-L-Glutamyl-L-2-aminobutyrate (R10993, EC 6.3.2.2). Catalysed by glutamate---cysteine ligase: gshA (LCC91_00655).
  gamma-L-Glutamyl-L-2-aminobutyrate => Ophthalmate. ATP + gamma-L-Glutamyl-L-2-aminobutyrate + Glycine <=> ADP + Orthophosphate + Ophthalmate (R10994, EC 6.3.2.3). Catalysed by glutathione synthase: gshB (LCC91_00660).
  O-Succinyl-L-homoserine => L-Homocysteine. O-Succinyl-L-homoserine + Hydrogen sulfide <=> L-Homocysteine + Succinate (R01288, EC 2.5.1.-). Catalysed by O-succinylhomoserine sulfhydrylase: LCC91_06590.
  L-Cysteine <=> Pyruvate. L-Cysteine + H2O <=> Hydrogen sulfide + Pyruvate + Ammonia (R00782, EC 4.4.1.13). Catalysed by cysteine-S-conjugate beta-lyase: LCC91_04155.
  Mercaptopyruvate => Pyruvate. Mercaptopyruvate + Thioredoxin <=> Hydrogen sulfide + Pyruvate + Thioredoxin disulfide (R03105, EC 2.8.1.2). Catalysed by thiosulfate/3-mercaptopyruvate sulfurtransferase: LCC91_06320.
  L-Cystine => Thiocysteine. L-Cystine + H2O <=> Pyruvate + Ammonia + Thiocysteine (R02408, EC 4.4.1.13). Catalysed by cysteine-S-conjugate beta-lyase: LCC91_04155.
  O-Phospho-L-serine <=> 3-Phosphonooxypyruvate. O-Phospho-L-serine + 2-Oxoglutarate <=> 3-Phosphonooxypyruvate + L-Glutamate (R04173, EC 2.6.1.52). Catalysed by phosphoserine aminotransferase: serC (LCC91_02685).
  3-Phosphonooxypyruvate <=> 3-Phospho-D-glycerate. 3-Phospho-D-glycerate + NAD+ <=> 3-Phosphonooxypyruvate + NADH + H+ (R01513, EC 1.1.1.95). Catalysed by D-3-phosphoglycerate dehydrogenase / 2-oxoglutarate reductase: LCC91_05660.
  O-Acetyl-L-serine => S-Sulfo-L-cysteine. O-Acetyl-L-serine + Thiosulfate <=> S-Sulfo-L-cysteine + Acetate (R03132, EC 2.5.1.144). Catalysed by S-sulfo-L-cysteine synthase (O-acetyl-L-serine-dependent): cysM (LCC91_08435).
  (2R)-3-Sulfolactate <=> 3-Sulfopyruvate. (2R)-3-Sulfolactate + NAD+ <=> 3-Sulfopyruvate + NADH + H+ (R07136, EC 1.1.1.37). Catalysed by malate dehydrogenase: LCC91_09640.
